Gut microbiome atlas model msp_1861: Pentose and glucuronate interconversions
Organism: unclassified Fusobacterium (metagenomic species pangenome msp_1861)
3 reactions.
The model file names no subsystems; reactions are grouped by the subsystem or pathway that their identifiers have in BiGG, VMH, KEGG or MetaCyc, so a group may be only a fragment of its pathway.

reaction | equation | compartment | EC | gene rule | PMID
rxn00213: UTP:alpha-D-glucose-1-phosphate uridylyltransferase | UTP + Glucose-1-phosphate <-> PPi + UDP-glucose | cytosol | 2.7.7.9 | - | -
rxn01042: D-xylose:NADP+ 1-oxidoreductase | NADP + Xylose <-> NADPH + H+ + D-Xylonolactone | cytosol | 1.1.1.179 | - | -
rxn03885: D-mannonate hydro-lyase | D-Mannonate -> H2O + 2-keto-3-deoxygluconate | cytosol | 4.2.1.8 | - | -